Organism: Trochodendron aralioides
Source: MapMan bin assignment (PLAZA 5.0)

Nuclear-encoded organellar (4):
TAR374G0294, TAR622G1136, TAR625G1181, TAR629G1413

Plastid-encoded (PEP) complex (29):
TAR625G0520, TAR203G0002, TAR622G0148, TAR636G2563, TAR636G2806, TAR625G0076, TAR636G3279, TAR626G0855, TAR365G0274, TAR628G0457, TAR636G3321, TAR629G2251, TAR623G0559, TAR622G0668, TAR622G0672, TAR629G2424, TAR629G1375, TAR375G1036, TAR633G2798, TAR633G0637, TAR636G1997, TAR629G3415, TAR365G0194, TAR371G1256, TAR677G0003,
TAR636G0982, TAR622G1334, TAR624G0083, TAR375G0921

MapMan bin: RNA biosynthesis > organelle machinery > RNA polymerase activities
Identifier: 15.6.1
Parent bin: RNA biosynthesis > organelle machinery
Child terms with annotated genes: RNA biosynthesis > organelle machinery > RNA polymerase activities > nuclear-encoded organellar RNA polymerase (NEP) (4); RNA biosynthesis > organelle machinery > RNA polymerase activities > plastid-encoded RNA polymerase (PEP) complex (29)
